A KEGG organism pathway
Organism: Orrella dioscoreae (Prokaryotes > Bacteria > Betaproteobacteria > Orrella)
Derived from the reference map by orthology, which does not show that the pathway is active here.

## Reaction sequence 1
1) Pyruvate => (S)-2-Acetolactate. (S)-2-Acetolactate + CO2 <=> 2 Pyruvate (R00226, EC 2.2.1.6). Catalysed by acetolactate synthase I/II/III large subunit: ODI_R0187, ODI_R0538, ODI_R0739, ODI_R1189, ODI_R3286, ODI_R3821; acetolactate synthase I/III small subunit: ODI_R1190.
2) (S)-2-Acetolactate <=> 3-Hydroxy-3-methyl-2-oxobutanoic acid (R05071, EC 1.1.1.86). Catalysed by ketol-acid reductoisomerase: ODI_R1191.
3) 3-Hydroxy-3-methyl-2-oxobutanoic acid <=> (R)-2,3-Dihydroxy-3-methylbutanoate. (R)-2,3-Dihydroxy-3-methylbutanoate + NADP+ <=> 3-Hydroxy-3-methyl-2-oxobutanoic acid + NADPH + H+ (R04440, EC 1.1.1.86). Catalysed by ketol-acid reductoisomerase: ODI_R1191.
Alternative to steps 2-3: (S)-2-Acetolactate => (R)-2,3-Dihydroxy-3-methylbutanoate. (R)-2,3-Dihydroxy-3-methylbutanoate + NADP+ <=> (S)-2-Acetolactate + NADPH + H+ (R04439, EC 1.1.1.86). Catalysed by ketol-acid reductoisomerase: ODI_R1191.
4) (R)-2,3-Dihydroxy-3-methylbutanoate => 3-Methyl-2-oxobutanoic acid. (R)-2,3-Dihydroxy-3-methylbutanoate <=> 3-Methyl-2-oxobutanoic acid + H2O (R04441, EC 4.2.1.9). Catalysed by dihydroxy-acid dehydratase: ODI_R0923, ODI_R4403.
5) 3-Methyl-2-oxobutanoic acid => L-Valine. L-Valine + 2-Oxoglutarate <=> 3-Methyl-2-oxobutanoic acid + L-Glutamate (R01214, EC 2.6.1.42). Catalysed by branched-chain amino acid aminotransferase: ODI_R3514.
6) New starting compound: 2-Oxobutanoate => (S)-2-Aceto-2-hydroxybutanoate. Pyruvate + 2-Oxobutanoate <=> (S)-2-Aceto-2-hydroxybutanoate + CO2 (R08648, EC 2.2.1.6). Catalysed by acetolactate synthase I/II/III large subunit: ODI_R0187, ODI_R0538, ODI_R0739, ODI_R1189, ODI_R3286, ODI_R3821; acetolactate synthase I/III small subunit: ODI_R1190.
7) (S)-2-Aceto-2-hydroxybutanoate <=> (R)-3-Hydroxy-3-methyl-2-oxopentanoate (R05069, EC 1.1.1.86). Catalysed by ketol-acid reductoisomerase: ODI_R1191.
8) (R)-3-Hydroxy-3-methyl-2-oxopentanoate <=> (R)-2,3-Dihydroxy-3-methylpentanoate. (R)-2,3-Dihydroxy-3-methylpentanoate + NADP+ <=> (R)-3-Hydroxy-3-methyl-2-oxopentanoate + NADPH + H+ (R05068, EC 1.1.1.86). Catalysed by ketol-acid reductoisomerase: ODI_R1191.
9) (R)-2,3-Dihydroxy-3-methylpentanoate => (S)-3-Methyl-2-oxopentanoic acid. (R)-2,3-Dihydroxy-3-methylpentanoate <=> (S)-3-Methyl-2-oxopentanoic acid + H2O (R05070, EC 4.2.1.9). Catalysed by dihydroxy-acid dehydratase: ODI_R0923, ODI_R4403.
10) (S)-3-Methyl-2-oxopentanoic acid => L-Isoleucine. L-Isoleucine + 2-Oxoglutarate <=> (S)-3-Methyl-2-oxopentanoic acid + L-Glutamate (R02199, EC 2.6.1.42). Catalysed by branched-chain amino acid aminotransferase: ODI_R3514.

## Reaction sequence 2
1) 3-Methyl-2-oxobutanoic acid + Acetyl-CoA => alpha-Isopropylmalate. alpha-Isopropylmalate + CoA <=> Acetyl-CoA + 3-Methyl-2-oxobutanoic acid + H2O (R01213, EC 2.3.3.13). Catalysed by 2-isopropylmalate synthase: ODI_R0237.
2) alpha-Isopropylmalate <=> (2R,3S)-3-Isopropylmalate. alpha-Isopropylmalate <=> 2-Isopropylmaleate + H2O (R03968, EC 4.2.1.33). Catalysed by 3-isopropylmalate/(R)-2-methylmalate dehydratase large subunit: ODI_R2589, ODI_R3531; 3-isopropylmalate/(R)-2-methylmalate dehydratase small subunit: ODI_R2588, ODI_R3532. Then: (2R,3S)-3-Isopropylmalate <=> 2-Isopropylmaleate + H2O (R04001, EC 4.2.1.33). Catalysed by 3-isopropylmalate/(R)-2-methylmalate dehydratase large subunit: ODI_R2589, ODI_R3531; 3-isopropylmalate/(R)-2-methylmalate dehydratase small subunit: ODI_R2588, ODI_R3532.
3) (2R,3S)-3-Isopropylmalate => 4-Methyl-2-oxopentanoate. (2R,3S)-3-Isopropylmalate + NAD+ <=> (2S)-2-Isopropyl-3-oxosuccinate + NADH + H+ (R04426, EC 1.1.1.85). Catalysed by 3-isopropylmalate dehydrogenase: ODI_R2587. Then: 4-Methyl-2-oxopentanoate + CO2 <=> (2S)-2-Isopropyl-3-oxosuccinate (R01652). Non-enzymatic.

## Reaction sequence 3 (genes listed for only part of it)
1) Pyruvate => (R)-2-Methylmalate. Reaction R07399. No gene is listed for this step.
2) (R)-2-Methylmalate => 2-Methylmaleate. (R)-2-Methylmalate <=> 2-Methylmaleate + H2O (R03896, EC 4.2.1.35). Catalysed by 3-isopropylmalate/(R)-2-methylmalate dehydratase large subunit: ODI_R2589, ODI_R3531; 3-isopropylmalate/(R)-2-methylmalate dehydratase small subunit: ODI_R2588, ODI_R3532.
3) 2-Methylmaleate => D-erythro-3-Methylmalate. 2-Methylmaleate + H2O <=> D-erythro-3-Methylmalate (R03898, EC 4.2.1.35). Catalysed by 3-isopropylmalate/(R)-2-methylmalate dehydratase large subunit: ODI_R2589, ODI_R3531; 3-isopropylmalate/(R)-2-methylmalate dehydratase small subunit: ODI_R2588, ODI_R3532.
4) D-erythro-3-Methylmalate => 2-Oxobutanoate. 2-Oxobutanoate + CO2 + NADH + H+ <=> D-erythro-3-Methylmalate + NAD+ (R00994, EC 1.1.1.85). Catalysed by 3-isopropylmalate dehydrogenase: ODI_R2587.

## Further reactions
L-Threonine => 2-Oxobutanoate. L-Threonine <=> 2-Oxobutanoate + Ammonia (R00996, EC 4.3.1.19). Catalysed by threonine dehydratase: ODI_R0519, ODI_R1199.
L-Leucine <=> 4-Methyl-2-oxopentanoate. L-Leucine + 2-Oxoglutarate <=> 4-Methyl-2-oxopentanoate + L-Glutamate (R01090, EC 2.6.1.42). Catalysed by branched-chain amino acid aminotransferase: ODI_R3514.

## Compounds on the reference map, across all species
Pyruvate; Acetyl-CoA; 2-Oxobutanoate; L-Leucine; 3-Methyl-2-oxobutanoic acid; L-Valine; L-Threonine; 4-Methyl-2-oxopentanoate; L-Isoleucine; (S)-3-Methyl-2-oxopentanoic acid; 2-Methylmaleate; alpha-Isopropylmalate; (R)-2-Methylmalate; 2-Isopropylmaleate; 3-Hydroxy-3-methyl-2-oxobutanoic acid; (2S)-2-Isopropyl-3-oxosuccinate; (R)-2,3-Dihydroxy-3-methylbutanoate; (2R,3S)-3-Isopropylmalate; (S)-2-Aceto-2-hydroxybutanoate; (R)-2,3-Dihydroxy-3-methylpentanoate; (S)-2-Acetolactate; D-erythro-3-Methylmalate; (R)-3-Hydroxy-3-methyl-2-oxopentanoate

The pathway described above: Valine, leucine and isoleucine biosynthesis - Orrella dioscoreae
KEGG pathway odi00290
Class: Metabolism > Amino acid metabolism

## Modules complete in this genome
Valine/isoleucine biosynthesis, pyruvate => valine / 2-oxobutanoate => isoleucine (M00019)
Isoleucine biosynthesis, threonine => 2-oxobutanoate => isoleucine (M00570)
Leucine biosynthesis, 2-oxoisovalerate => 2-oxoisocaproate (M00432)

## Related pathways
Glycine, serine and threonine metabolism; Valine, leucine and isoleucine degradation; Pyruvate metabolism
